A KEGG organism pathway
Organism: Rhizobium sullae (Prokaryotes > Bacteria > Alphaproteobacteria > Rhizobium)
Projected from a reference pathway through KEGG orthologs, so not all of it need apply to this organism.

## Reaction sequence 1 (genes listed for only part of it)
1. L-Glutamate => 4-Aminobutanoate. Reaction R00261. No gene is listed for this step.
2. 4-Aminobutanoate <=> Succinate semialdehyde. 4-Aminobutanoate + 2-Oxoglutarate <=> Succinate semialdehyde + L-Glutamate (R01648, EC 2.6.1.19). Catalysed by 4-aminobutyrate aminotransferase: N2599_18775.
3. Succinate semialdehyde => Succinate. Succinate semialdehyde + NAD+ + H2O <=> Succinate + NADH + H+ (R00713, EC 1.2.1.16). Catalysed by succinate-semialdehyde dehydrogenase / glutarate-semialdehyde dehydrogenase: N2599_13505, N2599_18770, N2599_27795, N2599_34310. Alternatively: Succinate semialdehyde + NADP+ + H2O <=> Succinate + NADPH + H+ (R00714, EC 1.2.1.16, 1.2.1.79). Catalysed by succinate-semialdehyde dehydrogenase / glutarate-semialdehyde dehydrogenase: N2599_13505, N2599_18770, N2599_27795, N2599_34310.

## Further reactions
L-Glutamate <=> Ammonia + 2-Oxoglutarate. L-Glutamate + NAD+ + H2O <=> 2-Oxoglutarate + Ammonia + NADH + H+ (R00243, EC 1.4.1.2, 1.4.1.3). Catalysed by glutamate dehydrogenase (NAD(P)+): N2599_36770; glutamate dehydrogenase: N2599_17945.
L-Glutamate <=> Ammonia + 2-Oxoglutarate. L-Glutamate + NADP+ + H2O <=> 2-Oxoglutarate + Ammonia + NADPH + H+ (R00248, EC 1.4.1.13, 1.4.1.3). Catalysed by glutamate dehydrogenase (NAD(P)+): N2599_36770; glutamate synthase (NADPH) large chain: gltB (N2599_14800); glutamate synthase (NADPH) small chain: N2599_14790.
L-Glutamine + 2-Oxoglutarate => L-Glutamate. 2 L-Glutamate + NADP+ <=> L-Glutamine + 2-Oxoglutarate + NADPH + H+ (R00114, EC 1.4.1.13). Catalysed by glutamate synthase (NADPH) large chain: gltB; glutamate synthase (NADPH) small chain: N2599_14790.
L-Glutamate => L-Glutamine. ATP + L-Glutamate + Ammonia <=> ADP + Orthophosphate + L-Glutamine (R00253, EC 6.3.1.2). Catalysed by glutamine synthetase: N2599_01585, N2599_03990, N2599_05100, glnA (N2599_08755), N2599_19275, glnT (N2599_22135).
L-Glutamine => Ammonia + L-Glutamate. L-Glutamine + H2O <=> L-Glutamate + Ammonia (R00256, EC 3.5.1.2, 6.3.5.5). Catalysed by glutaminase: N2599_07695; carbamoyl-phosphate synthase large subunit: carB (N2599_11060), N2599_24490; carbamoyl-phosphate synthase small subunit: carA (N2599_04740); phosphoribosylformylglycinamidine synthase subunit PurQ / glutaminase: purQ (N2599_07780).
L-Glutamine => Carbamoyl phosphate. 2 ATP + L-Glutamine + HCO3- + H2O <=> 2 ADP + Orthophosphate + L-Glutamate + Carbamoyl phosphate (R00575, EC 6.3.5.5). Catalysed by carbamoyl-phosphate synthase large subunit: carB, N2599_24490; carbamoyl-phosphate synthase small subunit: carA.
L-Glutamine => D-Glucosamine 6-phosphate. L-Glutamine + D-Fructose 6-phosphate <=> L-Glutamate + D-Glucosamine 6-phosphate (R00768, EC 2.6.1.16). Catalysed by glutamine---fructose-6-phosphate transaminase (isomerizing): glmS (N2599_08800), N2599_17235.
L-Glutamine => 5-Phosphoribosylamine. 5-Phosphoribosylamine + Diphosphate + L-Glutamate <=> L-Glutamine + 5-Phospho-alpha-D-ribose 1-diphosphate + H2O (R01072, EC 2.4.2.14). Catalysed by amidophosphoribosyltransferase: purF (N2599_04425).
(S)-1-Pyrroline-5-carboxylate <=> L-Glutamate. (S)-1-Pyrroline-5-carboxylate + NAD+ + 2 H2O <=> L-Glutamate + NADH + H+ (R00707, EC 1.2.1.88). Catalysed by RHH-type transcriptional regulator, proline utilization regulon repressor / proline dehydrogenase / delta 1-pyrroline-5-carboxylate dehydrogenase: putA (N2599_11840).
(S)-1-Pyrroline-5-carboxylate <=> L-Glutamate. (S)-1-Pyrroline-5-carboxylate + NADP+ + 2 H2O <=> L-Glutamate + NADPH + H+ (R00708, EC 1.2.1.88). Catalysed by RHH-type transcriptional regulator, proline utilization regulon repressor / proline dehydrogenase / delta 1-pyrroline-5-carboxylate dehydrogenase: putA.
Pyruvate => L-Alanine. L-Alanine + NAD+ + H2O <=> Pyruvate + Ammonia + NADH + H+ (R00396, EC 1.4.1.1). Catalysed by alanine dehydrogenase: ald (N2599_05895).
L-Aspartate <=> Oxaloacetate. L-Aspartate + 2-Oxoglutarate <=> Oxaloacetate + L-Glutamate (R00355, EC 2.6.1.1). Catalysed by aspartate aminotransferase: N2599_11145, N2599_32715, N2599_36790.
L-Aspartate => Oxaloacetate. L-Aspartate + H2O + Oxygen <=> Oxaloacetate + Ammonia + Hydrogen peroxide (R00357, EC 1.4.3.16). Catalysed by L-aspartate oxidase: N2599_03085.
L-Asparagine => L-Aspartate. L-Asparagine + H2O <=> L-Aspartate + Ammonia (R00485, EC 3.5.1.1). Catalysed by L-asparaginase / beta-aspartyl-peptidase: N2599_22485.
L-Aspartate <=> D-Aspartate (R00491, EC 5.1.1.13). Catalysed by aspartate racemase: N2599_06320.
L-Aspartate => N6-(1,2-Dicarboxyethyl)-AMP. GTP + IMP + L-Aspartate <=> GDP + Orthophosphate + N6-(1,2-Dicarboxyethyl)-AMP (R01135, EC 6.3.4.4). Catalysed by adenylosuccinate synthase: N2599_13055.
N6-(1,2-Dicarboxyethyl)-AMP => Fumarate. N6-(1,2-Dicarboxyethyl)-AMP <=> Fumarate + AMP (R01083, EC 4.3.2.2). Catalysed by adenylosuccinate lyase: purB (N2599_07825).
L-Aspartate => N-Carbamoyl-L-aspartate. Carbamoyl phosphate + L-Aspartate <=> Orthophosphate + N-Carbamoyl-L-aspartate (R01397, EC 2.1.3.2). Catalysed by aspartate carbamoyltransferase catalytic subunit: N2599_10430.
L-Aspartate => N-(L-Arginino)succinate. ATP + L-Citrulline + L-Aspartate <=> AMP + Diphosphate + N-(L-Arginino)succinate (R01954, EC 6.3.4.5). Catalysed by argininosuccinate synthase: N2599_16765.
N-(L-Arginino)succinate => Fumarate. N-(L-Arginino)succinate <=> Fumarate + L-Arginine (R01086, EC 4.3.2.1). Catalysed by argininosuccinate lyase: argH (N2599_16155), argH (N2599_22220).

## Compounds on the reference map, across all species
Ammonia; Pyruvate; L-Glutamate; 2-Oxoglutarate; Oxaloacetate; L-Alanine; Succinate; L-Aspartate; L-Glutamine; Fumarate; L-Asparagine; Citrate; Carbamoyl phosphate; Succinate semialdehyde; 4-Aminobutanoate; D-Glucosamine 6-phosphate; D-Aspartate; N-Carbamoyl-L-aspartate; 2-Oxoglutaramate; N-Acetyl-L-aspartate; 2-Oxosuccinamate; 5-Phosphoribosylamine; N-(L-Arginino)succinate; N6-(1,2-Dicarboxyethyl)-AMP; (S)-1-Pyrroline-5-carboxylate; N-Acetylaspartylglutamate; beta-Citryl-L-glutamate; N-Acetylaspartylglutamylglutamate

This pathway is Alanine, aspartate and glutamate metabolism - Rhizobium sullae.
KEGG pathway rsul00250
Class: Metabolism > Amino acid metabolism

## Related pathways
Glycolysis / Gluconeogenesis; Citrate cycle (TCA cycle); Arginine biosynthesis; Purine metabolism; Pyrimidine metabolism; Glycine, serine and threonine metabolism; Monobactam biosynthesis; Lysine biosynthesis; Arginine and proline metabolism; Histidine metabolism; beta-Alanine metabolism; Cyanoamino acid metabolism; D-Amino acid metabolism; Glutathione metabolism; Amino sugar and nucleotide sugar metabolism; Pyruvate metabolism; Glyoxylate and dicarboxylate metabolism; Butanoate metabolism; C5-Branched dibasic acid metabolism; Nicotinate and nicotinamide metabolism; Pantothenate and CoA biosynthesis; Porphyrin metabolism; Nitrogen metabolism
